Organism: Psychrobacillus insolitus. Proteins placed by automatic annotation (unreviewed entries).

Sub-pathway: NH(3) and pyruvate from L-alanine
Step 1 of 1: alanine dehydrogenase (EC 1.4.1.1). Genes: C7437_10159 (A0A2W7MKB0)
  L-alanine + NAD(+) + H2O = pyruvate + NH4(+) + NADH + H(+) [RHEA:18405]

Pathway: L-alanine degradation via dehydrogenase pathway (amino-acid degradation) in Psychrobacillus insolitus.
